Organism: Pseudidiomarina insulisalsae. Proteins placed by automatic annotation (unreviewed entries).

Sub-pathway: sulfite from sulfate
Step 1 of 3: sulfate adenylyltransferase (EC 2.7.7.4). Genes: cysD (CWI71_05375, A0A432YLG9)
  sulfate + ATP + H(+) = adenosine 5'-phosphosulfate + diphosphate [RHEA:18133]
Step 1 of 3: sulfate adenylyltransferase (EC 2.7.7.4); adenylyl-sulfate kinase (EC 2.7.1.25). Genes: cysC (CWI71_05370, A0A432YLC9)
  sulfate + ATP + H(+) = adenosine 5'-phosphosulfate + diphosphate [RHEA:18133]
  adenosine 5'-phosphosulfate + ATP = 3'-phosphoadenylyl sulfate + ADP + H(+) [RHEA:24152]

Pathway: hydrogen sulfide biosynthesis (sulfur metabolism) in Pseudidiomarina insulisalsae.
